Membrane bioenergetics in Streptomyces phaeochromogenes NRRL B 1248
Subsystem of EMBL GEMs Streptomyces phaeochromogenes NRRL B 1248, a genome-scale metabolic model of Streptomyces phaeochromogenes NRRL B 1248. It holds 4 reactions and 5 genes.
The model file names no subsystems; reactions are grouped by the subsystem or pathway that their identifiers have in BiGG, VMH, KEGG or MetaCyc, so a group may be only a fragment of its pathway.

reaction | equation | compartment | EC | gene rule | PMID
FMNRy: FMN reductase  NADPH dependent | FMN + H+ + NADPH → NADP+ + Flavin mononucleotide reduced | cytosol | - | - | -
CYTB_B2: Menaquinol oxidase  71 protons | 2 H+ [cytosol] + 0.5 O2 [cytosol] + Menaquinol 7 [cytosol] → H2O [cytosol] + 2 H+ [extracellular space] + Menaquinone 7 [cytosol] | several | - | WP_055610309.1 and WP_055610310.1 | -
NADH4: NADH dehydrogenase  Menaquinone 7  no proton | H+ + NADH + Menaquinone 7 → NAD+ + Menaquinol 7 | cytosol | - | OG437_RS29505 or WP_055611993.1 or WP_055617371.1 | -
NTR3B: Nitrate reductase | 2 H+ [cytosol] + Nitrate [cytosol] + Menaquinol 7 [cytosol] → H2O [cytosol] + Nitrite [cytosol] + 2 H+ [extracellular space] + Menaquinone 7 [cytosol] | several | - | - | -

Genes: WP_055610309.1, WP_055610310.1, OG437_RS29505, WP_055611993.1, WP_055617371.1